Organism: Astatotilapia calliptera. Proteins placed by automatic annotation (unreviewed entries).

Member: tRNA (guanine(46)-N(7))-methyltransferase (EC 2.1.1.33). Genes: METTL1 (A0A3P8NK00)
  guanosine(46) in tRNA + S-adenosyl-L-methionine = N(7)-methylguanosine(46) in tRNA + S-adenosyl-L-homocysteine [RHEA:42708]
Other members. Genes: WDR4 (A0A3P8NW11)

Pathway: N(7)-methylguanine-tRNA biosynthesis (trna modification) in Astatotilapia calliptera.
